A KEGG organism pathway
Organism: Mycolicibacterium madagascariense (Prokaryotes > Bacteria > Actinomycetota > Mycolicibacterium)
The steps and any description are KEGG's general ones. This genome's genes are matched to them by orthology.

## Genes
- wecA (MMAD_40540): decaprenyl-phosphate N-acetylglucosaminephosphotransferase [K02851; EC 2.7.8.33, 2.7.8.35]

The pathway described above: O-Antigen repeat unit biosynthesis - Mycolicibacterium madagascariense
KEGG pathway mmag00542
Class: Metabolism > Glycan biosynthesis and metabolism

O-antigen is a repetitive glycan polymer synthesized as the most variable part in the lipopolysaccharide (LPS) biosynthesis (map00541). Structural diversity of O-antigen repeat units results from genetic diversity as summarized here for completely sequenced Escherichia coli genomes, many of which are for pathogenic strains.
